L-phenylalanine biosynthesis in Chryseobacterium taiwanense

Class: Amino-acid biosynthesis. Proteins placed by automatic annotation (unreviewed entries).

Sub-pathway: phenylpyruvate from prephenate
Step 1 of 1: prephenate dehydratase (EC 4.2.1.51); chorismate mutase (EC 5.4.99.5). Genes: RM51_05235 (A0A0B4DI72)
  prephenate + H(+) = 3-phenylpyruvate + CO2 + H2O [RHEA:21648]
  chorismate = prephenate [RHEA:13897]
